Pathway: Phenylalanine, tyrosine and tryptophan biosynthesis - Oecophyllibacter saccharovorans
KEGG pathway neh00400
Organism: Oecophyllibacter saccharovorans (Prokaryotes > Bacteria > Alphaproteobacteria > Oecophyllibacter)
Derived from the reference map by orthology, which does not show that the pathway is active here.
Only part of this genome's gene assignments is listed here.
Class: Metabolism > Amino acid metabolism

Shikimate pathway, phosphoenolpyruvate + erythrose-4P => chorismate (module M00022, complete in this genome)
Step 1: Phosphoenolpyruvate + D-Erythrose 4-phosphate => 2-Dehydro-3-deoxy-D-arabino-heptonate 7-phosphate. Phosphoenolpyruvate + D-Erythrose 4-phosphate + H2O <=> 2-Dehydro-3-deoxy-D-arabino-heptonate 7-phosphate + Orthophosphate (R01826, EC 2.5.1.54). Catalysed by 3-deoxy-7-phosphoheptulonate synthase: E3E11_06955.
Step 2: 2-Dehydro-3-deoxy-D-arabino-heptonate 7-phosphate => 3-Dehydroquinate. 2-Dehydro-3-deoxy-D-arabino-heptonate 7-phosphate <=> 3-Dehydroquinate + Orthophosphate (R03083, EC 4.2.3.4). Catalysed by shikimate kinase / 3-dehydroquinate synthase: E3E11_07035.
Step 3: 3-Dehydroquinate <=> 3-Dehydroshikimate. 3-Dehydroquinate <=> 3-Dehydroshikimate + H2O (R03084, EC 4.2.1.10). Catalysed by 3-dehydroquinate dehydratase II: aroQ (E3E11_05865).
Step 4: 3-Dehydroshikimate <=> Shikimate. Shikimate + NADP+ <=> 3-Dehydroshikimate + NADPH + H+ (R02413, EC 1.1.1.25). Catalysed by shikimate dehydrogenase: E3E11_00425.
Step 5: Shikimate => Shikimate 3-phosphate. ATP + Shikimate <=> ADP + Shikimate 3-phosphate (R02412, EC 2.7.1.71). Catalysed by shikimate kinase / 3-dehydroquinate synthase: E3E11_07035.
Step 6: Shikimate 3-phosphate <=> 5-O-(1-Carboxyvinyl)-3-phosphoshikimate. Phosphoenolpyruvate + Shikimate 3-phosphate <=> Orthophosphate + 5-O-(1-Carboxyvinyl)-3-phosphoshikimate (R03460, EC 2.5.1.19). Catalysed by 3-phosphoshikimate 1-carboxyvinyltransferase: aroA (E3E11_05195).
Step 7: 5-O-(1-Carboxyvinyl)-3-phosphoshikimate => Chorismate. 5-O-(1-Carboxyvinyl)-3-phosphoshikimate <=> Chorismate + Orthophosphate (R01714, EC 4.2.3.5). Catalysed by chorismate synthase: aroC (E3E11_00310).

Tryptophan biosynthesis, chorismate => tryptophan (module M00023, complete in this genome)
Step 1: Chorismate => Anthranilate. Chorismate + Ammonia <=> Anthranilate + Pyruvate + H2O (R00985, EC 4.1.3.27). Catalysed by anthranilate synthase component I: trpE (E3E11_07875); anthranilate synthase component II: E3E11_07880. Alternatively: Chorismate + L-Glutamine <=> Anthranilate + Pyruvate + L-Glutamate (R00986, EC 4.1.3.27). Catalysed by anthranilate synthase component I: trpE; anthranilate synthase component II: E3E11_07880.
Step 2: Anthranilate <=> N-(5-Phospho-D-ribosyl)anthranilate. N-(5-Phospho-D-ribosyl)anthranilate + Diphosphate <=> Anthranilate + 5-Phospho-alpha-D-ribose 1-diphosphate (R01073, EC 2.4.2.18). Catalysed by anthranilate phosphoribosyltransferase: trpD (E3E11_07885).
Step 3: N-(5-Phospho-D-ribosyl)anthranilate <=> 1-(2-Carboxyphenylamino)-1-deoxy-D-ribulose 5-phosphate (R03509, EC 5.3.1.24). Catalysed by phosphoribosylanthranilate isomerase: E3E11_08175.
Step 4: 1-(2-Carboxyphenylamino)-1-deoxy-D-ribulose 5-phosphate <=> Indoleglycerol phosphate. 1-(2-Carboxyphenylamino)-1-deoxy-D-ribulose 5-phosphate <=> Indoleglycerol phosphate + CO2 + H2O (R03508, EC 4.1.1.48). Catalysed by indole-3-glycerol phosphate synthase: trpC (E3E11_07890).
Step 5: Indoleglycerol phosphate <=> L-Tryptophan. L-Serine + Indoleglycerol phosphate <=> L-Tryptophan + D-Glyceraldehyde 3-phosphate + H2O (R02722, EC 4.2.1.20). Catalysed by tryptophan synthase alpha chain: E3E11_02670; tryptophan synthase beta chain: trpB (E3E11_02665).

Phenylalanine biosynthesis, chorismate => phenylpyruvate => phenylalanine (module M00024, partly present)
Step 1: Chorismate <=> Prephenate (R01715, EC 5.4.99.5). Catalysed by chorismate mutase: E3E11_00275.
Step 2: Prephenate => Phenylpyruvate. Prephenate <=> Phenylpyruvate + H2O + CO2 (R01373, EC 4.2.1.51). Catalysed by prephenate dehydratase: E3E11_07725.
Step 3: Phenylpyruvate <=> L-Phenylalanine. L-Phenylalanine + 2-Oxoglutarate <=> Phenylpyruvate + L-Glutamate (R00694, EC 2.6.1.1, 2.6.1.9). Catalysed by aspartate aminotransferase: E3E11_01160, E3E11_01165; histidinol-phosphate aminotransferase: E3E11_06405.

Further reactions
Prephenate <=> 3-(4-Hydroxyphenyl)pyruvate. Prephenate + NAD+ <=> 3-(4-Hydroxyphenyl)pyruvate + CO2 + NADH + H+ (R01728, EC 1.3.1.12). Catalysed by cyclohexadieny/prephenate dehydrogenase: E3E11_07630.
3-(4-Hydroxyphenyl)pyruvate <=> L-Tyrosine. L-Tyrosine + 2-Oxoglutarate <=> 3-(4-Hydroxyphenyl)pyruvate + L-Glutamate (R00734, EC 2.6.1.1, 2.6.1.9). Catalysed by aspartate aminotransferase: E3E11_01160, E3E11_01165; histidinol-phosphate aminotransferase: E3E11_06405.
L-Arogenate => L-Tyrosine. L-Arogenate + NAD+ <=> L-Tyrosine + CO2 + NADH + H+ (R00732, EC 1.3.1.43). Catalysed by cyclohexadieny/prephenate dehydrogenase: E3E11_07630.
L-Arogenate => L-Phenylalanine. L-Arogenate <=> L-Phenylalanine + H2O + CO2 (R00691, EC 4.2.1.51). Catalysed by prephenate dehydratase: E3E11_07725.
Shikimate <=> 3-Dehydroshikimate. Shikimate + PQQ <=> 3-Dehydroshikimate + PQQH2 (R02415, EC 1.1.5.8). Catalysed by quinate dehydrogenase (quinone): E3E11_03170.
Indoleglycerol phosphate <=> Indole. Indoleglycerol phosphate <=> Indole + D-Glyceraldehyde 3-phosphate (R02340, EC 4.2.1.20). Catalysed by tryptophan synthase alpha chain: E3E11_02670; tryptophan synthase beta chain: trpB.
Indole => L-Tryptophan. L-Serine + Indole <=> L-Tryptophan + H2O (R00674, EC 4.2.1.20). Catalysed by tryptophan synthase alpha chain: E3E11_02670; tryptophan synthase beta chain: trpB.
Quinate <=> 3-Dehydroquinate. Quinate + PQQ <=> PQQH2 + 3-Dehydroquinate (R01873, EC 1.1.5.8). Catalysed by quinate dehydrogenase (quinone): E3E11_03170.

Modules complete in this genome
Shikimate pathway, phosphoenolpyruvate + erythrose-4P => chorismate (M00022)
Tryptophan biosynthesis, chorismate => tryptophan (M00023)
